NAD salvage pathway V (PNC V cycle)

Organism: Anacardium occidentale
Source: CashewCyc enzyme list, placed on PMN pathways by enzyme name (computationally predicted pathway/genome database)

Identifier: PWY3O-4107
Synonyms: Preiss-Handler pathway
Pathway class: NAD Biosynthesis
Linked pathways: β-nicotinate D-ribonucleotide -> NAD de novo biosynthesis II (from tryptophan) -> nicotinate riboside salvage pathway I; nicotinamide -> nicotinamide riboside salvage pathway II; NAD+ -> NAD salvage pathway IV (from nicotinamide riboside)
Evidence in the reference record: computational
References: PMID 11884393

Summary (from the reference record of this pathway):
Nicotinamide adenine dinucleotide (NAD) is an essential cofactor for cellular redox reactions and energy metabolism. NAD also has been shown to be an important substrate in a variety of biological processes, including transcriptional regulation, DNA repair, calcium-dependent signaling pathways, calorie-restriction-mediated life-span extension and age-associated diseases [PMID 12736687, 12648681]. NAD appears to affect these processes by regulating the Sir2p family of NAD-dependent deacetylases (Sirtuins) [PMID 12648681]. 

There are a number of pathways for NAD biosynthesis. In yeast and most other organisms, the two major pathways are de novo synthesis of NAD (the de novo pathway) and regeneration of NAD from its nicotinamide degradation products (the NAD salvage pathway) [PMID 12972620, 12648681]. NAD is synthesized de novo from tryptophan via kynurenine [PMID 12972620]. In this pathway tryptophan is converted to nicotinic acid mononucleotide (NAMN) in 6 enzymatic steps (catalyzed by Bna1-2p, and Bna4-7p) and one non-enzymatic step [PMID 12972620]. At NAMN the de novo pathway converges with the NAD salvage pathway and the last two steps to NAD are shared [PMID 12972620, 12648681]. In the yeast NAD salvage pathway, the vitamin precursors nicotinamide and nicotinic acid are converted to NAMN, the point of convergence with the de novo pathway [PMID 12648681]. The steps from nicotinic acid to NAD were elucidated by Preiss and Handler and are sometimes referred to as the Preiss-Handler pathway [PMID 13416279, 13563526]. Yeast can also import extracellular nicotinic acid into the cell by the permease Tna1p and then convert it into NAD via the Preiss-Handler pathway [PMID 12648681].

There are four additional pathways for synthesizing NAD in yeast: two salvage pathways from the vitamin precursor nicotinamide riboside (NR) and two salvage pathways from nicotinic acid riboside (NaR) [PMID 15137942, 17482543, 17914902]. Three of these salvage pathways converge first with the NAD salvage pathway and then with the de novo pathway, while the fourth, the NR salvage pathway I, is independent of both of these pathways. In the NR salvage pathway I, NR is phosphorylated to nicotinamide mononucleotide by the kinase Nrk1p, and then adenylated to NAD by Nma1p or Nma2p [PMID 15137942]. Bacteria such as Haemophilus influenza that lack the enzymes of the de novo and Preiss-Handler pathway can synthesize NAD from NR and nicotinamide mononucleotide as well [PMID 15137942]. Humans also appear to have this NR salvage pathway [PMID 15137942]. Yeast have a second NR salvage pathway (NR salvage pathway II) that is independent of Nrk1p; in NR salvage pathway II NR is split into a ribosyl product and nicotinamide, which is subsequently converted to NAD via enzymes of the NAD salvage pathway and de novo pathway [PMID 17482543]. The initial steps in the two NaR salvage pathways are similar to those of the NR salvage pathways and are catalyzed by the same enzymes; Nrk1p catalyzes the first step in the NR and NaR salvage pathways I and Urh1p and Pnp1p catalyze the first steps of the NR and NaR salvage pathways II [PMID 17914902].

Steps:
1. nicotinamide + H2O => ammonium + nicotinate (EC 3.5.1.19; NICOTINAMID-RXN)
   enzyme: nicotinamidase, encoded by Anaoc.0808s0004, Anaoc.0065s0006, Anaoc.0007s0659, Anaoc.0009s1393, Anaoc.0008s1016, Anaoc.0003s1747, Anaoc.0008s1015, Anaoc.0001s1428, Anaoc.0134s0001, Anaoc.0011s0049, Anaoc.0585s0013, Anaoc.0005s2045, Anaoc.0015s0905, Anaoc.0005s1988
   follows step 5
2. nicotinate + 5-phospho-α-D-ribose 1-diphosphate + ATP + H2O => β-nicotinate D-ribonucleotide + diphosphate + ADP + phosphate (EC 6.3.4.21; NICOTINATEPRIBOSYLTRANS-RXN)
   enzyme: nicotinate phosphoribosyltransferase, encoded by Anaoc.0017s0419, Anaoc.0001s0837
3. β-nicotinate D-ribonucleotide + ATP + H+ => nicotinate adenine dinucleotide + diphosphate (EC 2.7.7.18; NICONUCADENYLYLTRAN-RXN)
   enzyme: nicotinate-mononucleotide adenylyltransferase, encoded by Anaoc.0001s2655, Anaoc.0001s2656
4. ATP + nicotinate adenine dinucleotide + L-glutamine + H2O => H+ + L-glutamate + AMP + diphosphate + NAD+ (EC 6.3.5.1; NAD-SYNTH-GLN-RXN)
   enzyme: NAD+ synthetase, glutamine dependent, encoded by Anaoc.0015s0202
5. a [histone]-N6-acetyl-L-lysine + NAD+ + H2O => a [histone]-L-lysine + 2''-O-acetyl-ADP-ribose + nicotinamide (EC 2.3.1.286; RXN-15025)
   no enzyme is linked to this step in the database

Genes (19): Anaoc.0808s0004, Anaoc.0065s0006, Anaoc.0007s0659, Anaoc.0009s1393, Anaoc.0008s1016, Anaoc.0003s1747, Anaoc.0008s1015, Anaoc.0001s1428, Anaoc.0134s0001, Anaoc.0011s0049, Anaoc.0585s0013, Anaoc.0005s2045, Anaoc.0015s0905, Anaoc.0005s1988, Anaoc.0017s0419, Anaoc.0001s0837, Anaoc.0001s2655, Anaoc.0001s2656, Anaoc.0015s0202
